Photosynthesis > photophosphorylation > chlororespiration > NADH dehydrogenase-like (NDH) complex > membrane subcomplex M > component NdhD
Lolium perenne, MapMan bin assignment (PLAZA 5.0)

Identifier: 1.1.8.1.1.4
Parent bin: Photosynthesis > photophosphorylation > chlororespiration > NADH dehydrogenase-like (NDH) complex > membrane subcomplex M

Genes assigned to this bin (2):
- V3.Lp_scaffold_4559G18
- V3.Lp_scaffold_891G6
